A KEGG organism pathway
Organism: Pediococcus pentosaceus ATCC 25745 (Prokaryotes > Bacteria > Bacilli > Pediococcus)
Genes are placed on KEGG's reference pathway by orthology. The organism may not use every step.

Reactions
  1D-myo-Inositol 3-phosphate => myo-Inositol. 1D-myo-Inositol 3-phosphate + H2O <=> myo-Inositol + Orthophosphate (R01187, EC 3.1.3.25). Catalysed by myo-inositol-1(or 4)-monophosphatase: PEPE_1157.
  Inositol 1-phosphate => myo-Inositol. Inositol 1-phosphate + H2O <=> myo-Inositol + Orthophosphate (R01185, EC 3.1.3.25). Catalysed by myo-inositol-1(or 4)-monophosphatase: PEPE_1157.
  Glycerone phosphate => D-Glyceraldehyde 3-phosphate. D-Glyceraldehyde 3-phosphate <=> Glycerone phosphate (R01015, EC 5.3.1.1). Catalysed by triosephosphate isomerase (TIM): PEPE_0461.
  myo-Inositol 4-phosphate => myo-Inositol. myo-Inositol 4-phosphate + H2O <=> myo-Inositol + Orthophosphate (R01186, EC 3.1.3.25). Catalysed by myo-inositol-1(or 4)-monophosphatase: PEPE_1157.
  scyllo-Inositol <=> 2,4,6/3,5-Pentahydroxycyclohexanone. scyllo-Inositol + NADP+ <=> 2,4,6/3,5-Pentahydroxycyclohexanone + NADPH + H+ (R09954, EC 1.1.1.-). Catalysed by scyllo-inositol 2-dehydrogenase (NADP+): PEPE_0096.

The pathway described above: Inositol phosphate metabolism - Pediococcus pentosaceus ATCC 25745
KEGG pathway ppe00562
Class: Metabolism > Carbohydrate metabolism
